Organism: Paenibacillus polysaccharolyticus. Proteins placed by automatic annotation (unreviewed entries).

Sub-pathway: NH(3) and pyruvate from L-alanine
Step 1 of 1: alanine dehydrogenase (EC 1.4.1.1). Genes: SAMN05720606_104265 (A0A1G5FLR6)
  L-alanine + NAD(+) + H2O = pyruvate + NH4(+) + NADH + H(+) [RHEA:18405]

Pathway: L-alanine degradation via dehydrogenase pathway (amino-acid degradation) in Paenibacillus polysaccharolyticus.
